AGORA2 Brachybacterium paraconglomeratum LC44: Reactions with no subsystem
Organism: Brachybacterium paraconglomeratum LC44
19 reactions and 37 genes.

reaction | equation | compartment | EC | gene rule | PMID
ATPS4: ATP synthase (four protons for one ATP) | ADP [cytosol] + 4 proton [extracellular space] + hydrogenphosphate [cytosol] => ATP [cytosol] + Water [cytosol] + 3 proton [cytosol] | several | 3.6.3.14 | 1064537.3.peg.479 and 1064537.3.peg.480 and 1064537.3.peg.481 and 1064537.3.peg.482 and 1064537.3.peg.483 and 1064537.3.peg.484 and 1064537.3.peg.485 and 1064537.3.peg.486 | -
CYO1b: cytochrome-c oxidase (2 protons) | 2 Ferrocytochrome C + 2 proton + 0.5 O2 => 2 Ferricytochrome c + Water | cytosol | 1.9.3.1 | g.23654.CDS.3359 or g.23654.CDS.2983 or g.23654.CDS.1541 | -
CYOO3: cytochrome-c oxidase (H+/e- = 2) | 2 Ferrocytochrome C [cytosol] + 6 proton [cytosol] + 0.5 O2 [cytosol] => 2 Ferricytochrome c [cytosol] + Water [cytosol] + 4 proton [extracellular space] | several | 1.9.3.1 | unknown gene and g.23654.CDS.1541 and g.23654.CDS.3359 and g.23654.CDS.2983 | -
CYTBD: cytochrome oxidase bd (ubiquinol-8: 2 protons) | 2 proton [cytosol] + 0.5 O2 [cytosol] + Ubiquinol-8 [cytosol] => Water [cytosol] + 2 proton [extracellular space] + Ubiquinone-8 [cytosol] | several | 1.10.3.14 | 1064537.3.3163_17.peg or 1064537.3.3164_19.peg | -
FDH2: formate dehydrogenase (quinone-8: 2 protons) | Formate [cytosol] + 3 proton [cytosol] + Ubiquinone-8 [cytosol] => Carbon dioxide [cytosol] + 2 proton [extracellular space] + Ubiquinol-8 [cytosol] | several | 1.1.5.6 | unknown genes and g.23654.CDS.2661 and (g.23654.CDS.2267 or g.23654.CDS.1993 or g.23654.CDS.2415) and unknown genes | -
FE2DH: Fe2 NAD oxidoreductase | 2 Fe2+ + proton + Nicotinamide adenine dinucleotide <=> 2 Fe3+ + Nicotinamide adenine dinucleotide - reduced | cytosol | - | g.23654.CDS.406 or g.23654.CDS.1366 | -
biomass516 | 0.0030965 10-Formyltetrahydrofolate + 0.0030965 2-Demethylmenaquinone 8 + 0.0030965 5-Methyltetrahydrofolate + 0.0030965 acyl carrier protein + 0.025011 Peptidoglycan polymer (n subunits) + 0.0030965 Adenosylcobalamin + 0.42793 L-alanine + 0.0030965 S-Adenosyl-L-methionine + 0.2467 L-arginine + 0.20083 L-asparagine + 0.20083 L-aspartate + 40.1102 ATP + 0.0030965 calcium(2+) + 0.0030965 Chloride + 0.010648 cardiolipin (tetraoctadecanoyl, n-C18:0) + 0.010648 cardiolipin (14-methyl-hexadecanoyl, anteiso-C17) + 0.010648 cardiolipin (15-methyl-hexadecanoyl, iso-C17) + 0.0030965 Coenzyme A + 0.0030965 Co2+ + 0.084104 CTP + 0.0030965 Cu2+ + 0.076146 L-cysteine + 0.0088512 dATP + 0.023183 dCTP + 0.023183 dGTP + DNA replication + 0.0088512 dTTP + 0.0030965 Flavin adenine dinucleotide oxidized + 0.0030965 Fe2+ + 0.0030965 Fe3+ + 0.21909 L-glutamine + 0.21909 L-glutamate + 0.50987 Glycine + 0.001806 glycerol teichoic acid (n=45), linked, unsubstituted + 0.001806 glycerol teichoic acid (n=45), linked, D-ala substituted + 0.001806 glycerol teichoic acid (n=45), linked, glucose substituted + 0.0030965 Reduced glutathione + 0.13541 GTP + 35.5403 Water + 0.079264 L-histidine + 0.2418 L-isoleucine + 0.0030965 potassium + 0.37539 L-leucine + 0.28544 L-lysine + 0.1278 L-methionine + 0.0030965 magnesium + 0.0030965 Mn2+ + 0.0030965 Menaquinone 8 + 0.0030965 Nicotinamide adenine dinucleotide + 0.0030965 Nicotinamide adenine dinucleotide phosphate + 0.010648 phosphatidylethanolamine (dioctadecanoyl, n-C18:0) + 0.010648 Phosphatidylethanolamine (14-methyl-hexadecanoyl, anteiso-C17) + 0.010648 Phosphatidylethanolamine (15-methyl-hexadecanoyl, iso-C17) + 0.010648 Phosphatidylglycerol (dioctadecanoyl, n-C18:0) + 0.010648 Phosphatidylglycerol (14-methyl-hexadecanoyl, anteiso-C17) + 0.010648 Phosphatidylglycerol (15-methyl-hexadecanoyl, iso-C17) + 0.15452 L-phenylalanine + 0.0030965 Protoheme + 0.18435 L-proline + Protein biosynthesis + 0.0030965 Putrescine + 0.0030965 Pyridoxal 5-phosphate + 0.0030965 Ubiquinone-8 + 0.0030965 Riboflavin + RNA transcription + 0.17946 L-serine + 0.0030965 Siroheme + 0.0030965 sulfate + 0.0030965 Spermidine + 0.001885 minor teichoic acid (acetylgalactosamine glucose phosphate, n=30) + 0.0030965 5,6,7,8-Tetrahydrofolate + 0.0030965 Thiamine diphosphate + 0.21107 L-threonine + 0.047202 L-tryptophan + 0.12068 L-tyrosine + 0.025011 Undecaprenyl diphosphate + 0.001806 UDP-D-glucuronate + 0.090832 UTP + 0.35223 L-valine + 0.0030965 Zinc => 0.025011 Peptidoglycan polymer (n-1 subunits) + 40 ADP + 0.0030965 apoprotein + Produced biomass + 0.0030965 Cobinamide + 0.0030965 5,6-Dimethylbenzimidazole + 40 proton + 39.9969 hydrogenphosphate + 0.48459 Diphosphate | cytosol | - | - | -
FLVRx: flavin reductase (NAD) | proton + Nicotinamide adenine dinucleotide - reduced + Riboflavin => Nicotinamide adenine dinucleotide + Reduced riboflavin | cytosol | 1.5.1.36, 1.5.1.41 | g.23654.CDS.206 | -
FRDOr: ferredoxin oxidoreductase | Reduced ferredoxin + Nicotinamide adenine dinucleotide phosphate <=> Oxidized ferredoxin + proton + Nicotinamide adenine dinucleotide phosphate - reduced | cytosol | 1.18.1.2 | g.23654.CDS.1591 | -
HYD1: hydrogenase (ubiquinone-8: 2 protons) | Hydrogen [cytosol] + 2 proton [cytosol] + Ubiquinone-8 [cytosol] => 2 proton [extracellular space] + Ubiquinol-8 [cytosol] | several | 1.12.99.6 | g.23654.CDS.2020 and g.23654.CDS.3055 and unknown genes | -
NADH5: NADH dehydrogenase (ubiquinone-8 ) | proton + Nicotinamide adenine dinucleotide - reduced + Ubiquinone-8 => Nicotinamide adenine dinucleotide + Ubiquinol-8 | cytosol | 1.6.5.3 | g.23654.CDS.416 or g.23654.CDS.2299 | -
NADH9: NADH dehydrogenase (demethylmenaquinone-8 & 0 protons) | 2-Demethylmenaquinone 8 + proton + Nicotinamide adenine dinucleotide - reduced => 2-Demethylmenaquinol 8 + Nicotinamide adenine dinucleotide | cytosol | 1.6.5.3 | g.23654.CDS.2299 or g.23654.CDS.416 | -
NO3R1: Nitrate reductase (Ubiquinol-8) | 2 proton [cytosol] + Nitrate [cytosol] + Ubiquinol-8 [cytosol] => Water [cytosol] + 2 proton [extracellular space] + Nitrite [cytosol] + Ubiquinone-8 [cytosol] | several | 1.7.99.4 | 1064537.3.3208_3.peg or 1064537.3.3209_4.peg or 1064537.3.3210_2.peg or 1064537.3.3211_1.peg | -
NTRIR2x: nitrite Reductase (NADH) | 5 proton + 3 Nicotinamide adenine dinucleotide - reduced + Nitrite => 2 Water + 3 Nicotinamide adenine dinucleotide + Ammonium | cytosol | 1.7.1.15 | 1064537.3.2237_49.peg or 1064537.3.2843_52.peg or 1064537.3.2844_49.peg or 1064537.3.3224_49.peg or 1064537.3.3225_52.peg | -
NTRIR2y: Nitrite reductase (NADP) | 5 proton + 3 Nicotinamide adenine dinucleotide phosphate - reduced + Nitrite => 2 Water + 3 Nicotinamide adenine dinucleotide phosphate + Ammonium | cytosol | 1.7.1.4 | 1064537.3.2237_49.peg or 1064537.3.2843_52.peg or 1064537.3.2844_49.peg or 1064537.3.3224_49.peg or 1064537.3.3225_52.peg | -
CYOmq: Cytochrome oxidase, proton pump (Menaquinol) | 4 proton [cytosol] + Menaquinol 8 [cytosol] + 0.5 O2 [cytosol] => Water [cytosol] + 4 proton [extracellular space] + Menaquinone 8 [cytosol] | several | 1.10.3.12 | 1064537.3.1489_7.peg or 1064537.3.3290_6.peg or 1064537.3.3291_5.peg | -
NADH10: NADH dehydrogenase (menaquinone-8 & 0 protons) | proton + Menaquinone 8 + Nicotinamide adenine dinucleotide - reduced => Menaquinol 8 + Nicotinamide adenine dinucleotide | cytosol | 1.6.5.3 | g.23654.CDS.2299 or g.23654.CDS.416 | -
CYTBD2: cytochrome oxidase bd (menaquinol-8: 2 protons) | 2 proton [cytosol] + Menaquinol 8 [cytosol] + 0.5 O2 [cytosol] => Water [cytosol] + 2 proton [extracellular space] + Menaquinone 8 [cytosol] | several | 1.10.3.12 | 1064537.3.3163_17.peg or 1064537.3.3164_19.peg | -
NO3R2: Nitrate reductase (Menaquinol-8) | 2 proton [cytosol] + Menaquinol 8 [cytosol] + Nitrate [cytosol] => Water [cytosol] + 2 proton [extracellular space] + Menaquinone 8 [cytosol] + Nitrite [cytosol] | several | 1.7.99.4 | 1064537.3.3208_3.peg or 1064537.3.3209_4.peg or 1064537.3.3210_2.peg or 1064537.3.3211_1.peg | -

Genes: 1064537.3.peg.479, 1064537.3.peg.480, 1064537.3.peg.481, 1064537.3.peg.482, 1064537.3.peg.483, 1064537.3.peg.484, 1064537.3.peg.485, 1064537.3.peg.486, g.23654.CDS.3359, g.23654.CDS.2983, g.23654.CDS.1541, 1064537.3.1489_7.peg, 1064537.3.3290_6.peg, 1064537.3.3291_5.peg, 1064537.3.3163_17.peg, 1064537.3.3164_19.peg, g.23654.CDS.2661, g.23654.CDS.2267, g.23654.CDS.1993, g.23654.CDS.2415, g.23654.CDS.406, g.23654.CDS.1366, g.23654.CDS.206, g.23654.CDS.1591, g.23654.CDS.2020, g.23654.CDS.3055, g.23654.CDS.2299, g.23654.CDS.416, 1064537.3.3208_3.peg, 1064537.3.3209_4.peg, 1064537.3.3210_2.peg, 1064537.3.3211_1.peg, 1064537.3.2237_49.peg, 1064537.3.2843_52.peg, 1064537.3.2844_49.peg, 1064537.3.3224_49.peg, 1064537.3.3225_52.peg